Organism: Flavobacterium araucananum. Proteins placed by automatic annotation (unreviewed entries).

Sub-pathway: L-tryptophan from chorismate
Step 2 of 5: anthranilate phosphoribosyltransferase (EC 2.4.2.18). Genes: trpD (B0A64_06710, A0A227PHC1)
  N-(5-phospho-beta-D-ribosyl)anthranilate + diphosphate = 5-phospho-alpha-D-ribose 1-diphosphate + anthranilate [RHEA:11768]
Step 3 of 5: phosphoribosylanthranilate isomerase (EC 5.3.1.24). Genes: trpF (B0A64_06695, A0A227PHE8)
  N-(5-phospho-beta-D-ribosyl)anthranilate = 1-(2-carboxyphenylamino)-1-deoxy-D-ribulose 5-phosphate [RHEA:21540]
Step 4 of 5: indole-3-glycerol-phosphate synthase (EC 4.1.1.48). Genes: trpC (B0A64_06700, A0A227PGB5)
  1-(2-carboxyphenylamino)-1-deoxy-D-ribulose 5-phosphate + H(+) = (1S,2R)-1-C-(indol-3-yl)glycerol 3-phosphate + CO2 + H2O [RHEA:23476]
Step 5 of 5: tryptophan synthase (EC 4.2.1.20). Genes: trpA (B0A64_06680, A0A227PET2), trpB (B0A64_06690, A0A227PG08)
  (1S,2R)-1-C-(indol-3-yl)glycerol 3-phosphate + L-serine = D-glyceraldehyde 3-phosphate + L-tryptophan + H2O [RHEA:10532]

Pathway: L-tryptophan biosynthesis (amino-acid biosynthesis) in Flavobacterium araucananum.
